Organism: Lotus japonicus
Source: PlantRegMap (part 3 of 8)
Method: promoter scan with the factor's binding motif, no further support

Genes with the motif in their promoter, continued:
Lj0g3v0234799, Lj0g3v0234819, Lj0g3v0234829, Lj0g3v0234859, Lj0g3v0235149, Lj0g3v0235199, Lj0g3v0235289, Lj0g3v0235339, Lj0g3v0235359, Lj0g3v0235399, Lj0g3v0235489, Lj0g3v0235519, Lj0g3v0235559, Lj0g3v0235649, Lj0g3v0235669, Lj0g3v0235739, Lj0g3v0235789, Lj0g3v0235799, Lj0g3v0235809, Lj0g3v0235889, Lj0g3v0235979, Lj0g3v0236009, Lj0g3v0236049, Lj0g3v0236139, Lj0g3v0236229,
Lj0g3v0236249, Lj0g3v0236259, Lj0g3v0236319, Lj0g3v0236369, Lj0g3v0236459, Lj0g3v0236519, Lj0g3v0236569, Lj0g3v0236589, Lj0g3v0236599, Lj0g3v0236609, Lj0g3v0236649, Lj0g3v0236659, Lj0g3v0236719, Lj0g3v0236729, Lj0g3v0236889, Lj0g3v0236959, Lj0g3v0236999, Lj0g3v0237069, Lj0g3v0237149, Lj0g3v0237319, Lj0g3v0237379, Lj0g3v0237389, Lj0g3v0237399, Lj0g3v0237449, Lj0g3v0237599,
Lj0g3v0237709, Lj0g3v0237729, Lj0g3v0237789, Lj0g3v0237839, Lj0g3v0237869, Lj0g3v0237969, Lj0g3v0238009, Lj0g3v0238079, Lj0g3v0238089, Lj0g3v0238099, Lj0g3v0238179, Lj0g3v0238219, Lj0g3v0238309, Lj0g3v0238509, Lj0g3v0238519, Lj0g3v0238529, Lj0g3v0238569, Lj0g3v0238629, Lj0g3v0238649, Lj0g3v0238679, Lj0g3v0238829, Lj0g3v0238839, Lj0g3v0238909, Lj0g3v0238999, Lj0g3v0239039,
Lj0g3v0239049, Lj0g3v0239059, Lj0g3v0239079, Lj0g3v0239159, Lj0g3v0239179, Lj0g3v0239379, Lj0g3v0239409, Lj0g3v0239499, Lj0g3v0239539, Lj0g3v0239609, Lj0g3v0239619, Lj0g3v0239739, Lj0g3v0239809, Lj0g3v0239819, Lj0g3v0239829, Lj0g3v0239889, Lj0g3v0239919, Lj0g3v0239979, Lj0g3v0239989, Lj0g3v0239999, Lj0g3v0240119, Lj0g3v0240169, Lj0g3v0240179, Lj0g3v0240259, Lj0g3v0240279,
Lj0g3v0240389, Lj0g3v0240449, Lj0g3v0240539, Lj0g3v0240549, Lj0g3v0240629, Lj0g3v0240649, Lj0g3v0240659, Lj0g3v0240719, Lj0g3v0240739, Lj0g3v0240899, Lj0g3v0240999, Lj0g3v0241099, Lj0g3v0241309, Lj0g3v0241319, Lj0g3v0241339, Lj0g3v0241359, Lj0g3v0241369, Lj0g3v0241379, Lj0g3v0241399, Lj0g3v0241429, Lj0g3v0241449, Lj0g3v0241649, Lj0g3v0241659, Lj0g3v0241669, Lj0g3v0241739,
Lj0g3v0241779, Lj0g3v0241789, Lj0g3v0241819, Lj0g3v0241989, Lj0g3v0242029, Lj0g3v0242059, Lj0g3v0242199, Lj0g3v0242269, Lj0g3v0242409, Lj0g3v0242429, Lj0g3v0242449, Lj0g3v0242459, Lj0g3v0242519, Lj0g3v0242529, Lj0g3v0242589, Lj0g3v0242609, Lj0g3v0242659, Lj0g3v0242669, Lj0g3v0242709, Lj0g3v0242719, Lj0g3v0242749, Lj0g3v0242769, Lj0g3v0242799, Lj0g3v0242809, Lj0g3v0242849,
Lj0g3v0242889, Lj0g3v0242919, Lj0g3v0242939, Lj0g3v0243059, Lj0g3v0243069, Lj0g3v0243099, Lj0g3v0243159, Lj0g3v0243189, Lj0g3v0243199, Lj0g3v0243239, Lj0g3v0243249, Lj0g3v0243329, Lj0g3v0243349, Lj0g3v0243429, Lj0g3v0243459, Lj0g3v0243559, Lj0g3v0243569, Lj0g3v0243579, Lj0g3v0243609, Lj0g3v0243619, Lj0g3v0243629, Lj0g3v0243689, Lj0g3v0243699, Lj0g3v0243729, Lj0g3v0243829,
Lj0g3v0243839, Lj0g3v0243849, Lj0g3v0243909, Lj0g3v0243919, Lj0g3v0243969, Lj0g3v0244069, Lj0g3v0244089, Lj0g3v0244119, Lj0g3v0244139, Lj0g3v0244159, Lj0g3v0244169, Lj0g3v0244179, Lj0g3v0244239, Lj0g3v0244349, Lj0g3v0244449, Lj0g3v0244469, Lj0g3v0244529, Lj0g3v0244579, Lj0g3v0244679, Lj0g3v0244749, Lj0g3v0244769, Lj0g3v0244779, Lj0g3v0244879, Lj0g3v0244989, Lj0g3v0244999,
Lj0g3v0245019, Lj0g3v0245029, Lj0g3v0245109, Lj0g3v0245279, Lj0g3v0245349, Lj0g3v0245399, Lj0g3v0245409, Lj0g3v0245459, Lj0g3v0245499, Lj0g3v0245549, Lj0g3v0245709, Lj0g3v0245759, Lj0g3v0245779, Lj0g3v0245799, Lj0g3v0246069, Lj0g3v0246079, Lj0g3v0246149, Lj0g3v0246169, Lj0g3v0246189, Lj0g3v0246239, Lj0g3v0246249, Lj0g3v0246399, Lj0g3v0246409, Lj0g3v0246589, Lj0g3v0246749,
Lj0g3v0246819, Lj0g3v0246859, Lj0g3v0246869, Lj0g3v0246959, Lj0g3v0247049, Lj0g3v0247099, Lj0g3v0247109, Lj0g3v0247139, Lj0g3v0247169, Lj0g3v0247179, Lj0g3v0247309, Lj0g3v0247339, Lj0g3v0247349, Lj0g3v0247439, Lj0g3v0247469, Lj0g3v0247489, Lj0g3v0247499, Lj0g3v0247519, Lj0g3v0247529, Lj0g3v0247539, Lj0g3v0247559, Lj0g3v0247669, Lj0g3v0247689, Lj0g3v0247809, Lj0g3v0247859,
Lj0g3v0247869, Lj0g3v0247879, Lj0g3v0247909, Lj0g3v0247929, Lj0g3v0248019, Lj0g3v0248059, Lj0g3v0248079, Lj0g3v0248139, Lj0g3v0248289, Lj0g3v0248339, Lj0g3v0248379, Lj0g3v0248389, Lj0g3v0248399, Lj0g3v0248419, Lj0g3v0248619, Lj0g3v0248659, Lj0g3v0248699, Lj0g3v0248709, Lj0g3v0248719, Lj0g3v0248759, Lj0g3v0248789, Lj0g3v0248809, Lj0g3v0248859, Lj0g3v0248909, Lj0g3v0248919,
Lj0g3v0248959, Lj0g3v0248969, Lj0g3v0248999, Lj0g3v0249009, Lj0g3v0249039, Lj0g3v0249059, Lj0g3v0249319, Lj0g3v0249429, Lj0g3v0249439, Lj0g3v0249559, Lj0g3v0249769, Lj0g3v0249829, Lj0g3v0249939, Lj0g3v0249959, Lj0g3v0250049, Lj0g3v0250069, Lj0g3v0250079, Lj0g3v0250089, Lj0g3v0250129, Lj0g3v0250179, Lj0g3v0250209, Lj0g3v0250269, Lj0g3v0250279, Lj0g3v0250379, Lj0g3v0250429,
Lj0g3v0250489, Lj0g3v0250649, Lj0g3v0250739, Lj0g3v0250749, Lj0g3v0250769, Lj0g3v0250789, Lj0g3v0250839, Lj0g3v0250849, Lj0g3v0250859, Lj0g3v0250899, Lj0g3v0250929, Lj0g3v0251029, Lj0g3v0251039, Lj0g3v0251049, Lj0g3v0251129, Lj0g3v0251139, Lj0g3v0251179, Lj0g3v0251189, Lj0g3v0251199, Lj0g3v0251229, Lj0g3v0251319, Lj0g3v0251369, Lj0g3v0251379, Lj0g3v0251389, Lj0g3v0251449,
Lj0g3v0251469, Lj0g3v0251489, Lj0g3v0251499, Lj0g3v0251539, Lj0g3v0251549, Lj0g3v0251579, Lj0g3v0251599, Lj0g3v0251639, Lj0g3v0251719, Lj0g3v0251739, Lj0g3v0251749, Lj0g3v0251849, Lj0g3v0251859, Lj0g3v0251939, Lj0g3v0251949, Lj0g3v0251959, Lj0g3v0251989, Lj0g3v0251999, Lj0g3v0252049, Lj0g3v0252079, Lj0g3v0252109, Lj0g3v0252129, Lj0g3v0252219, Lj0g3v0252319, Lj0g3v0252379,
Lj0g3v0252389, Lj0g3v0252439, Lj0g3v0252449, Lj0g3v0252459, Lj0g3v0252539, Lj0g3v0252599, Lj0g3v0252639, Lj0g3v0252839, Lj0g3v0252879, Lj0g3v0252889, Lj0g3v0252929, Lj0g3v0252959, Lj0g3v0252969, Lj0g3v0252989, Lj0g3v0253069, Lj0g3v0253079, Lj0g3v0253169, Lj0g3v0253179, Lj0g3v0253199, Lj0g3v0253399, Lj0g3v0253409, Lj0g3v0253489, Lj0g3v0253589, Lj0g3v0253809, Lj0g3v0253819,
Lj0g3v0253869, Lj0g3v0253879, Lj0g3v0253899, Lj0g3v0253929, Lj0g3v0254039, Lj0g3v0254099, Lj0g3v0254129, Lj0g3v0254139, Lj0g3v0254149, Lj0g3v0254169, Lj0g3v0254199, Lj0g3v0254309, Lj0g3v0254389, Lj0g3v0254419, Lj0g3v0254499, Lj0g3v0254679, Lj0g3v0254689, Lj0g3v0254709, Lj0g3v0254789, Lj0g3v0254829, Lj0g3v0254839, Lj0g3v0254889, Lj0g3v0254909, Lj0g3v0254969, Lj0g3v0255049,
Lj0g3v0255059, Lj0g3v0255069, Lj0g3v0255079, Lj0g3v0255219, Lj0g3v0255249, Lj0g3v0255299, Lj0g3v0255379, Lj0g3v0255389, Lj0g3v0255449, Lj0g3v0255459, Lj0g3v0255469, Lj0g3v0255499, Lj0g3v0255509, Lj0g3v0255549, Lj0g3v0255559, Lj0g3v0255679, Lj0g3v0255719, Lj0g3v0255729, Lj0g3v0255749, Lj0g3v0255849, Lj0g3v0255859, Lj0g3v0255969, Lj0g3v0255979, Lj0g3v0255989, Lj0g3v0256039,
Lj0g3v0256079, Lj0g3v0256119, Lj0g3v0256219, Lj0g3v0256329, Lj0g3v0256339, Lj0g3v0256349, Lj0g3v0256389, Lj0g3v0256429, Lj0g3v0256509, Lj0g3v0256519, Lj0g3v0256579, Lj0g3v0256629, Lj0g3v0256639, Lj0g3v0256709, Lj0g3v0256929, Lj0g3v0256949, Lj0g3v0256969, Lj0g3v0256979, Lj0g3v0256989, Lj0g3v0256999, Lj0g3v0257029, Lj0g3v0257039, Lj0g3v0257049, Lj0g3v0257119, Lj0g3v0257159,
Lj0g3v0257189, Lj0g3v0257319, Lj0g3v0257369, Lj0g3v0257489, Lj0g3v0257669, Lj0g3v0257889, Lj0g3v0257909, Lj0g3v0257919.2, Lj0g3v0257929, Lj0g3v0257939, Lj0g3v0258039, Lj0g3v0258049, Lj0g3v0258079, Lj0g3v0258109, Lj0g3v0258119, Lj0g3v0258259, Lj0g3v0258339, Lj0g3v0258509, Lj0g3v0258519, Lj0g3v0258529, Lj0g3v0258549, Lj0g3v0258569, Lj0g3v0258599, Lj0g3v0258659, Lj0g3v0258839,
Lj0g3v0258859, Lj0g3v0258869, Lj0g3v0258919, Lj0g3v0258929, Lj0g3v0259039, Lj0g3v0259069, Lj0g3v0259099, Lj0g3v0259149, Lj0g3v0259169, Lj0g3v0259199, Lj0g3v0259229, Lj0g3v0259279, Lj0g3v0259339, Lj0g3v0259359, Lj0g3v0259369, Lj0g3v0259469, Lj0g3v0259489, Lj0g3v0259499, Lj0g3v0259569, Lj0g3v0259589, Lj0g3v0259599, Lj0g3v0259719, Lj0g3v0259729, Lj0g3v0259749, Lj0g3v0259769,
Lj0g3v0259819, Lj0g3v0259859, Lj0g3v0259949, Lj0g3v0259999, Lj0g3v0260049, Lj0g3v0260089, Lj0g3v0260159, Lj0g3v0260189, Lj0g3v0260199, Lj0g3v0260339, Lj0g3v0260349, Lj0g3v0260379, Lj0g3v0260389, Lj0g3v0260419, Lj0g3v0260429, Lj0g3v0260449, Lj0g3v0260479, Lj0g3v0260549, Lj0g3v0260569, Lj0g3v0260639, Lj0g3v0260659, Lj0g3v0260679, Lj0g3v0260699, Lj0g3v0260739, Lj0g3v0261319,
Lj0g3v0261339, Lj0g3v0261369, Lj0g3v0261439, Lj0g3v0261459, Lj0g3v0261469, Lj0g3v0261489, Lj0g3v0261599, Lj0g3v0261609, Lj0g3v0261619, Lj0g3v0261629, Lj0g3v0261649, Lj0g3v0261679, Lj0g3v0261689, Lj0g3v0261759, Lj0g3v0261769, Lj0g3v0261809, Lj0g3v0261819, Lj0g3v0261829, Lj0g3v0261859, Lj0g3v0261869, Lj0g3v0261929, Lj0g3v0261939, Lj0g3v0261949, Lj0g3v0262109, Lj0g3v0262169,
Lj0g3v0262209, Lj0g3v0262219, Lj0g3v0262229, Lj0g3v0262269, Lj0g3v0262389, Lj0g3v0262399, Lj0g3v0262419, Lj0g3v0262469, Lj0g3v0262509, Lj0g3v0262549, Lj0g3v0262589, Lj0g3v0262729, Lj0g3v0262779, Lj0g3v0262859, Lj0g3v0262879, Lj0g3v0262929, Lj0g3v0262969, Lj0g3v0262989, Lj0g3v0263029, Lj0g3v0263129, Lj0g3v0263159, Lj0g3v0263219, Lj0g3v0263249, Lj0g3v0263349, Lj0g3v0263359,
Lj0g3v0263449, Lj0g3v0263469, Lj0g3v0263509, Lj0g3v0263519, Lj0g3v0263539, Lj0g3v0263559, Lj0g3v0263589, Lj0g3v0263619, Lj0g3v0263669, Lj0g3v0263719, Lj0g3v0263729, Lj0g3v0263739, Lj0g3v0263819, Lj0g3v0263849, Lj0g3v0263879.2, Lj0g3v0263919, Lj0g3v0263999, Lj0g3v0264009, Lj0g3v0264119, Lj0g3v0264219, Lj0g3v0264299, Lj0g3v0264369, Lj0g3v0264379, Lj0g3v0264559, Lj0g3v0264579,
Lj0g3v0264659, Lj0g3v0264709, Lj0g3v0264759, Lj0g3v0264819, Lj0g3v0264849, Lj0g3v0264859, Lj0g3v0264959, Lj0g3v0264989, Lj0g3v0265049, Lj0g3v0265119, Lj0g3v0265169, Lj0g3v0265179, Lj0g3v0265209, Lj0g3v0265269, Lj0g3v0265289, Lj0g3v0265439, Lj0g3v0265459, Lj0g3v0265479, Lj0g3v0265569, Lj0g3v0265609, Lj0g3v0265639, Lj0g3v0265649, Lj0g3v0265709, Lj0g3v0265719, Lj0g3v0265729,
Lj0g3v0265789, Lj0g3v0265999, Lj0g3v0266049, Lj0g3v0266059, Lj0g3v0266149, Lj0g3v0266259, Lj0g3v0266429, Lj0g3v0266459, Lj0g3v0266589, Lj0g3v0266609, Lj0g3v0266649, Lj0g3v0266799, Lj0g3v0266839, Lj0g3v0266849, Lj0g3v0266869, Lj0g3v0266939, Lj0g3v0266959, Lj0g3v0267039, Lj0g3v0267069, Lj0g3v0267079, Lj0g3v0267089, Lj0g3v0267219, Lj0g3v0267299, Lj0g3v0267329, Lj0g3v0267339,
Lj0g3v0267349, Lj0g3v0267359, Lj0g3v0267369, Lj0g3v0267409, Lj0g3v0267469, Lj0g3v0267529, Lj0g3v0267539, Lj0g3v0267589, Lj0g3v0267599, Lj0g3v0267609, Lj0g3v0267619, Lj0g3v0267659, Lj0g3v0267749, Lj0g3v0267839, Lj0g3v0268029, Lj0g3v0268089.2, Lj0g3v0268089.3, Lj0g3v0268099, Lj0g3v0268109, Lj0g3v0268119, Lj0g3v0268149, Lj0g3v0268159, Lj0g3v0268219, Lj0g3v0268239, Lj0g3v0268339,
Lj0g3v0268439, Lj0g3v0268449, Lj0g3v0268599, Lj0g3v0268609, Lj0g3v0268709, Lj0g3v0268739, Lj0g3v0268799, Lj0g3v0268839, Lj0g3v0268929, Lj0g3v0268949, Lj0g3v0268999, Lj0g3v0269059, Lj0g3v0269089, Lj0g3v0269219, Lj0g3v0269329, Lj0g3v0269339, Lj0g3v0269349, Lj0g3v0269359, Lj0g3v0269449, Lj0g3v0269509, Lj0g3v0269549, Lj0g3v0269769, Lj0g3v0269799, Lj0g3v0269809, Lj0g3v0269829,
Lj0g3v0269849, Lj0g3v0269859, Lj0g3v0269999, Lj0g3v0270009, Lj0g3v0270019, Lj0g3v0270099, Lj0g3v0270109, Lj0g3v0270139, Lj0g3v0270149, Lj0g3v0270169, Lj0g3v0270179, Lj0g3v0270219, Lj0g3v0270229, Lj0g3v0270239, Lj0g3v0270259, Lj0g3v0270299, Lj0g3v0270419, Lj0g3v0270429, Lj0g3v0270719, Lj0g3v0270789, Lj0g3v0270799, Lj0g3v0270819, Lj0g3v0270839, Lj0g3v0270859, Lj0g3v0270959,
Lj0g3v0270999, Lj0g3v0271039, Lj0g3v0271049, Lj0g3v0271059, Lj0g3v0271069, Lj0g3v0271149, Lj0g3v0271159, Lj0g3v0271239, Lj0g3v0271259, Lj0g3v0271339, Lj0g3v0271419, Lj0g3v0271439, Lj0g3v0271449, Lj0g3v0271509, Lj0g3v0271529, Lj0g3v0271539, Lj0g3v0271549, Lj0g3v0271569, Lj0g3v0271619, Lj0g3v0271639, Lj0g3v0271689, Lj0g3v0271779, Lj0g3v0271989, Lj0g3v0272039, Lj0g3v0272119,
Lj0g3v0272129, Lj0g3v0272169, Lj0g3v0272229, Lj0g3v0272299, Lj0g3v0272309, Lj0g3v0272349, Lj0g3v0272389, Lj0g3v0272399, Lj0g3v0272449, Lj0g3v0272509, Lj0g3v0272519, Lj0g3v0272529, Lj0g3v0272599, Lj0g3v0272659, Lj0g3v0272729, Lj0g3v0272799, Lj0g3v0272849, Lj0g3v0272859, Lj0g3v0272899, Lj0g3v0273109, Lj0g3v0273119, Lj0g3v0273229, Lj0g3v0273239, Lj0g3v0273249, Lj0g3v0273279,
Lj0g3v0273299, Lj0g3v0273359, Lj0g3v0273499, Lj0g3v0273549, Lj0g3v0273569, Lj0g3v0273579, Lj0g3v0273619, Lj0g3v0273709, Lj0g3v0273719, Lj0g3v0273869, Lj0g3v0273879, Lj0g3v0274039, Lj0g3v0274099, Lj0g3v0274129, Lj0g3v0274179, Lj0g3v0274249, Lj0g3v0274259, Lj0g3v0274279, Lj0g3v0274499, Lj0g3v0274719, Lj0g3v0274829, Lj0g3v0274849, Lj0g3v0274859, Lj0g3v0274889, Lj0g3v0274919,
Lj0g3v0274959, Lj0g3v0275019, Lj0g3v0275159, Lj0g3v0275229, Lj0g3v0275309, Lj0g3v0275319, Lj0g3v0275399, Lj0g3v0275459, Lj0g3v0275479, Lj0g3v0275549, Lj0g3v0275559, Lj0g3v0275599, Lj0g3v0275619, Lj0g3v0275629, Lj0g3v0275709, Lj0g3v0275759, Lj0g3v0275819, Lj0g3v0275849, Lj0g3v0275969, Lj0g3v0276019, Lj0g3v0276029, Lj0g3v0276069, Lj0g3v0276089, Lj0g3v0276139, Lj0g3v0276259,
Lj0g3v0276289, Lj0g3v0276309, Lj0g3v0276349, Lj0g3v0276439, Lj0g3v0276449, Lj0g3v0276529, Lj0g3v0276549, Lj0g3v0276569, Lj0g3v0276609, Lj0g3v0276629, Lj0g3v0276669, Lj0g3v0276709, Lj0g3v0276729, Lj0g3v0276769, Lj0g3v0276809, Lj0g3v0276819, Lj0g3v0276869, Lj0g3v0276879, Lj0g3v0276959, Lj0g3v0277019, Lj0g3v0277039, Lj0g3v0277079, Lj0g3v0277179, Lj0g3v0277239, Lj0g3v0277249,
Lj0g3v0277289, Lj0g3v0277449, Lj0g3v0277479, Lj0g3v0277569, Lj0g3v0277649, Lj0g3v0277659, Lj0g3v0277669, Lj0g3v0277679, Lj0g3v0277689, Lj0g3v0277699, Lj0g3v0277759, Lj0g3v0277769, Lj0g3v0277819, Lj0g3v0277869, Lj0g3v0277999, Lj0g3v0278039, Lj0g3v0278139, Lj0g3v0278249, Lj0g3v0278259, Lj0g3v0278269, Lj0g3v0278319, Lj0g3v0278339, Lj0g3v0278369, Lj0g3v0278439, Lj0g3v0278469,
Lj0g3v0278579, Lj0g3v0278599, Lj0g3v0278609, Lj0g3v0278659, Lj0g3v0278669, Lj0g3v0278799, Lj0g3v0278809, Lj0g3v0278829, Lj0g3v0278839, Lj0g3v0278869, Lj0g3v0279009, Lj0g3v0279089, Lj0g3v0279099, Lj0g3v0279149, Lj0g3v0279159, Lj0g3v0279219, Lj0g3v0279229, Lj0g3v0279309, Lj0g3v0279449, Lj0g3v0279479, Lj0g3v0279499, Lj0g3v0279589, Lj0g3v0279619, Lj0g3v0279649, Lj0g3v0279729,
Lj0g3v0279749, Lj0g3v0279759, Lj0g3v0279849, Lj0g3v0279889, Lj0g3v0279969, Lj0g3v0279979, Lj0g3v0279999, Lj0g3v0280039, Lj0g3v0280049, Lj0g3v0280109, Lj0g3v0280239, Lj0g3v0280249, Lj0g3v0280349, Lj0g3v0280389, Lj0g3v0280419, Lj0g3v0280449, Lj0g3v0280459, Lj0g3v0280499, Lj0g3v0280589, Lj0g3v0280599, Lj0g3v0280609, Lj0g3v0280619, Lj0g3v0280639, Lj0g3v0280689, Lj0g3v0280709,
Lj0g3v0280719, Lj0g3v0280739, Lj0g3v0280859, Lj0g3v0280979, Lj0g3v0281009, Lj0g3v0281069, Lj0g3v0281109, Lj0g3v0281119, Lj0g3v0281159, Lj0g3v0281429, Lj0g3v0281439, Lj0g3v0281459, Lj0g3v0281469, Lj0g3v0281579, Lj0g3v0281619, Lj0g3v0281659, Lj0g3v0281679, Lj0g3v0281699, Lj0g3v0281779, Lj0g3v0281839, Lj0g3v0281899, Lj0g3v0281989, Lj0g3v0282039, Lj0g3v0282149, Lj0g3v0282169,
Lj0g3v0282269, Lj0g3v0282309, Lj0g3v0282329, Lj0g3v0282349, Lj0g3v0282399, Lj0g3v0282429, Lj0g3v0282439, Lj0g3v0282469, Lj0g3v0282489, Lj0g3v0282499, Lj0g3v0282539, Lj0g3v0282579, Lj0g3v0282609, Lj0g3v0282629, Lj0g3v0282639, Lj0g3v0282649, Lj0g3v0282709, Lj0g3v0282749, Lj0g3v0282759, Lj0g3v0282769, Lj0g3v0282789, Lj0g3v0282799, Lj0g3v0282839, Lj0g3v0282849, Lj0g3v0282889,
Lj0g3v0282899, Lj0g3v0282929, Lj0g3v0283079, Lj0g3v0283109, Lj0g3v0283149, Lj0g3v0283259, Lj0g3v0283269, Lj0g3v0283279, Lj0g3v0283319, Lj0g3v0283539, Lj0g3v0283579, Lj0g3v0283589, Lj0g3v0283609, Lj0g3v0283619, Lj0g3v0283719, Lj0g3v0283749, Lj0g3v0283789, Lj0g3v0283899, Lj0g3v0283929, Lj0g3v0283959, Lj0g3v0283989, Lj0g3v0283999, Lj0g3v0284029, Lj0g3v0284039, Lj0g3v0284049,
Lj0g3v0284049.3, Lj0g3v0284069, Lj0g3v0284269, Lj0g3v0284309, Lj0g3v0284319, Lj0g3v0284409, Lj0g3v0284419, Lj0g3v0284429, Lj0g3v0284449, Lj0g3v0284489, Lj0g3v0284509, Lj0g3v0284519, Lj0g3v0284549, Lj0g3v0284859, Lj0g3v0284889, Lj0g3v0284909, Lj0g3v0284939, Lj0g3v0285089, Lj0g3v0285099, Lj0g3v0285109, Lj0g3v0285139, Lj0g3v0285159, Lj0g3v0285199, Lj0g3v0285239, Lj0g3v0285299,
Lj0g3v0285409, Lj0g3v0285449, Lj0g3v0285499, Lj0g3v0285579, Lj0g3v0285599, Lj0g3v0285619, Lj0g3v0285719, Lj0g3v0285839, Lj0g3v0285849, Lj0g3v0285889, Lj0g3v0285909, Lj0g3v0285919, Lj0g3v0285959, Lj0g3v0286019, Lj0g3v0286039, Lj0g3v0286059, Lj0g3v0286159, Lj0g3v0286239, Lj0g3v0286249, Lj0g3v0286349, Lj0g3v0286359, Lj0g3v0286369, Lj0g3v0286379, Lj0g3v0286519, Lj0g3v0286589,
Lj0g3v0286679, Lj0g3v0286749, Lj0g3v0286829, Lj0g3v0286839, Lj0g3v0286859, Lj0g3v0286919, Lj0g3v0286969, Lj0g3v0286979, Lj0g3v0286999, Lj0g3v0287009, Lj0g3v0287029, Lj0g3v0287039, Lj0g3v0287109, Lj0g3v0287159, Lj0g3v0287239, Lj0g3v0287269, Lj0g3v0287279, Lj0g3v0287369, Lj0g3v0287379, Lj0g3v0287449, Lj0g3v0287499, Lj0g3v0287569, Lj0g3v0287579, Lj0g3v0287609, Lj0g3v0287659,
Lj0g3v0287749, Lj0g3v0287799, Lj0g3v0287829, Lj0g3v0287839, Lj0g3v0287869, Lj0g3v0287879, Lj0g3v0287899, Lj0g3v0287929, Lj0g3v0287969, Lj0g3v0288019, Lj0g3v0288059, Lj0g3v0288189, Lj0g3v0288219, Lj0g3v0288279, Lj0g3v0288449, Lj0g3v0288499, Lj0g3v0288509, Lj0g3v0288649, Lj0g3v0288669, Lj0g3v0288719, Lj0g3v0288729, Lj0g3v0288799, Lj1g3v0001070, Lj1g3v0001080, Lj1g3v0013230,
Lj1g3v0013240, Lj1g3v0013260, Lj1g3v0013410, Lj1g3v0015490, Lj1g3v0027700, Lj1g3v0037720, Lj1g3v0037730, Lj1g3v0037780, Lj1g3v0037790, Lj1g3v0037800, Lj1g3v0047820, Lj1g3v0047830, Lj1g3v0050930, Lj1g3v0050940, Lj1g3v0050950, Lj1g3v0050960, Lj1g3v0051010, Lj1g3v0051020, Lj1g3v0051030, Lj1g3v0052060, Lj1g3v0052090, Lj1g3v0052100, Lj1g3v0052200, Lj1g3v0052300, Lj1g3v0052380,
Lj1g3v0052510, Lj1g3v0052540, Lj1g3v0052560, Lj1g3v0052580, Lj1g3v0052610, Lj1g3v0052640, Lj1g3v0053660, Lj1g3v0084760, Lj1g3v0084780, Lj1g3v0084800, Lj1g3v0084830, Lj1g3v0084920, Lj1g3v0084960, Lj1g3v0094980, Lj1g3v0095010, Lj1g3v0095040, Lj1g3v0095080, Lj1g3v0095230, Lj1g3v0095260, Lj1g3v0095340, Lj1g3v0095360, Lj1g3v0096370, Lj1g3v0096380, Lj1g3v0098400, Lj1g3v0101540,
Lj1g3v0112580, Lj1g3v0112590, Lj1g3v0112610, Lj1g3v0112680, Lj1g3v0112690, Lj1g3v0112700, Lj1g3v0112790, Lj1g3v0112800, Lj1g3v0112910, Lj1g3v0112920, Lj1g3v0112930, Lj1g3v0112940, Lj1g3v0112960, Lj1g3v0112970, Lj1g3v0112980, Lj1g3v0113020, Lj1g3v0114040, Lj1g3v0114050, Lj1g3v0114160, Lj1g3v0114190, Lj1g3v0114200, Lj1g3v0114210, Lj1g3v0114220, Lj1g3v0114280, Lj1g3v0114320,
Lj1g3v0115340, Lj1g3v0115350, Lj1g3v0116360, Lj1g3v0116380, Lj1g3v0116410, Lj1g3v0116680, Lj1g3v0116720, Lj1g3v0117810, Lj1g3v0118820, Lj1g3v0128860, Lj1g3v0128870, Lj1g3v0128880, Lj1g3v0128890, Lj1g3v0129560, Lj1g3v0129570, Lj1g3v0129650, Lj1g3v0129720, Lj1g3v0129820, Lj1g3v0130060, Lj1g3v0130100, Lj1g3v0131190, Lj1g3v0131200, Lj1g3v0131230, Lj1g3v0131240, Lj1g3v0131250,
Lj1g3v0131270, Lj1g3v0162460, Lj1g3v0162610, Lj1g3v0162620, Lj1g3v0173660, Lj1g3v0173680, Lj1g3v0174690, Lj1g3v0175760, Lj1g3v0177820, Lj1g3v0177830, Lj1g3v0178870, Lj1g3v0178900, Lj1g3v0179930, Lj1g3v0183010, Lj1g3v0183020, Lj1g3v0193140, Lj1g3v0203170, Lj1g3v0203190, Lj1g3v0203200, Lj1g3v0213240, Lj1g3v0224270, Lj1g3v0244350, Lj1g3v0244400, Lj1g3v0244410, Lj1g3v0244420,
Lj1g3v0244490, Lj1g3v0244500, Lj1g3v0244540, Lj1g3v0244570, Lj1g3v0244660, Lj1g3v0245750, Lj1g3v0246770, Lj1g3v0246810, Lj1g3v0247910, Lj1g3v0250080, Lj1g3v0250130, Lj1g3v0250190, Lj1g3v0263060, Lj1g3v0263100, Lj1g3v0263150, Lj1g3v0264270, Lj1g3v0264300, Lj1g3v0264310, Lj1g3v0264320, Lj1g3v0264330, Lj1g3v0265400, Lj1g3v0265420, Lj1g3v0268480, Lj1g3v0268490, Lj1g3v0268500,
Lj1g3v0268540, Lj1g3v0268550, Lj1g3v0268570, Lj1g3v0268610, Lj1g3v0268620, Lj1g3v0268760, Lj1g3v0268770, Lj1g3v0269030, Lj1g3v0269110, Lj1g3v0269150, Lj1g3v0270440, Lj1g3v0271570, Lj1g3v0281600, Lj1g3v0292630, Lj1g3v0292660, Lj1g3v0293680, Lj1g3v0295780, Lj1g3v0295790, Lj1g3v0295830, Lj1g3v0295840, Lj1g3v0295880, Lj1g3v0296890, Lj1g3v0296900, Lj1g3v0318010, Lj1g3v0318020,
Lj1g3v0318040, Lj1g3v0318080, Lj1g3v0318090, Lj1g3v0318110, Lj1g3v0318140, Lj1g3v0318270, Lj1g3v0318280, Lj1g3v0318580, Lj1g3v0318690, Lj1g3v0328860, Lj1g3v0331990, Lj1g3v0342000, Lj1g3v0342020, Lj1g3v0352040, Lj1g3v0352050, Lj1g3v0364090, Lj1g3v0364110, Lj1g3v0365160, Lj1g3v0385310, Lj1g3v0385350, Lj1g3v0385360, Lj1g3v0385450, Lj1g3v0385470, Lj1g3v0385570, Lj1g3v0385580,
Lj1g3v0385590, Lj1g3v0395670, Lj1g3v0395680, Lj1g3v0395740, Lj1g3v0395760, Lj1g3v0395770, Lj1g3v0395780, Lj1g3v0395840, Lj1g3v0395950, Lj1g3v0396970, Lj1g3v0409020, Lj1g3v0409030, Lj1g3v0410060, Lj1g3v0410150, Lj1g3v0410180, Lj1g3v0410200, Lj1g3v0411300, Lj1g3v0411350, Lj1g3v0411370, Lj1g3v0411420, Lj1g3v0411460, Lj1g3v0411490, Lj1g3v0411500, Lj1g3v0411530, Lj1g3v0414650,
Lj1g3v0414690, Lj1g3v0414960, Lj1g3v0415040, Lj1g3v0415050, Lj1g3v0415120, Lj1g3v0415180, Lj1g3v0415240, Lj1g3v0415270, Lj1g3v0415280, Lj1g3v0415490, Lj1g3v0415500, Lj1g3v0415510, Lj1g3v0415630, Lj1g3v0415810, Lj1g3v0415850, Lj1g3v0415930, Lj1g3v0415940, Lj1g3v0415950, Lj1g3v0415980, Lj1g3v0416060, Lj1g3v0416200, Lj1g3v0416230, Lj1g3v0416240, Lj1g3v0416250, Lj1g3v0416260,
Lj1g3v0416300, Lj1g3v0416330, Lj1g3v0416340, Lj1g3v0416400, Lj1g3v0416410, Lj1g3v0426420, Lj1g3v0426450, Lj1g3v0426490, Lj1g3v0426500, Lj1g3v0426630, Lj1g3v0426740, Lj1g3v0426770, Lj1g3v0438890, Lj1g3v0438940, Lj1g3v0448950, Lj1g3v0448970, Lj1g3v0449000, Lj1g3v0449050, Lj1g3v0449060, Lj1g3v0450120, Lj1g3v0450130, Lj1g3v0450140, Lj1g3v0450170, Lj1g3v0450190, Lj1g3v0452250,
Lj1g3v0452270, Lj1g3v0464530, Lj1g3v0465620, Lj1g3v0465670, Lj1g3v0476720, Lj1g3v0477780, Lj1g3v0487820, Lj1g3v0487840, Lj1g3v0488950, Lj1g3v0488960, Lj1g3v0489000, Lj1g3v0489010, Lj1g3v0489020, Lj1g3v0491080, Lj1g3v0492090, Lj1g3v0492100, Lj1g3v0513130, Lj1g3v0514150, Lj1g3v0514160, Lj1g3v0514180, Lj1g3v0514190, Lj1g3v0514200, Lj1g3v0514240, Lj1g3v0514350, Lj1g3v0526500,
Lj1g3v0526520, Lj1g3v0526530, Lj1g3v0526550, Lj1g3v0526560, Lj1g3v0526570, Lj1g3v0526690, Lj1g3v0547900, Lj1g3v0548010, Lj1g3v0558030, Lj1g3v0569180, Lj1g3v0569190, Lj1g3v0569330, Lj1g3v0579430, Lj1g3v0579450, Lj1g3v0579480, Lj1g3v0579550, Lj1g3v0579590, Lj1g3v0579620, Lj1g3v0579720, Lj1g3v0579750, Lj1g3v0579760, Lj1g3v0579780, Lj1g3v0589850, Lj1g3v0589890, Lj1g3v0592070,
Lj1g3v0593590, Lj1g3v0593730, Lj1g3v0593740, Lj1g3v0604770, Lj1g3v0604800, Lj1g3v0604910, Lj1g3v0605020, Lj1g3v0605030, Lj1g3v0606190, Lj1g3v0627510, Lj1g3v0627520, Lj1g3v0627540, Lj1g3v0627610, Lj1g3v0638710, Lj1g3v0639740, Lj1g3v0640810, Lj1g3v0640830, Lj1g3v0651860, Lj1g3v0651890, Lj1g3v0651920, Lj1g3v0651960, Lj1g3v0652060, Lj1g3v0672100, Lj1g3v0672110, Lj1g3v0672150,
Lj1g3v0672220, Lj1g3v0672230, Lj1g3v0682810, Lj1g3v0682850, Lj1g3v0683930, Lj1g3v0693950, Lj1g3v0695070, Lj1g3v0695080, Lj1g3v0695090, Lj1g3v0695100, Lj1g3v0705130, Lj1g3v0705270, Lj1g3v0705320, Lj1g3v0705330, Lj1g3v0705370, Lj1g3v0705410, Lj1g3v0705420, Lj1g3v0715470, Lj1g3v0715570, Lj1g3v0715580, Lj1g3v0715590, Lj1g3v0715600, Lj1g3v0715610, Lj1g3v0715620, Lj1g3v0725770,
Lj1g3v0725820, Lj1g3v0725850, Lj1g3v0726930, Lj1g3v0726950, Lj1g3v0726960, Lj1g3v0748030, Lj1g3v0748060, Lj1g3v0749150, Lj1g3v0750160, Lj1g3v0752220, Lj1g3v0762230, Lj1g3v0763250, Lj1g3v0764260, Lj1g3v0764270, Lj1g3v0764280, Lj1g3v0764300, Lj1g3v0764320, Lj1g3v0764330, Lj1g3v0764360, Lj1g3v0764370, Lj1g3v0764380, Lj1g3v0764410, Lj1g3v0764540, Lj1g3v0765580, Lj1g3v0775700,
Lj1g3v0775750, Lj1g3v0775760, Lj1g3v0785840, Lj1g3v0785930, Lj1g3v0785940, Lj1g3v0785960, Lj1g3v0786060, Lj1g3v0786090, Lj1g3v0786130, Lj1g3v0786160, Lj1g3v0786200, Lj1g3v0786330, Lj1g3v0786340, Lj1g3v0796420, Lj1g3v0806450, Lj1g3v0806460, Lj1g3v0808640, Lj1g3v0809800, Lj1g3v0809810, Lj1g3v0809820, Lj1g3v0811910, Lj1g3v0812930, Lj1g3v0813950, Lj1g3v0814970, Lj1g3v0814990,
Lj1g3v0815000, Lj1g3v0816010, Lj1g3v0816040, Lj1g3v0828070, Lj1g3v0828090, Lj1g3v0828100, Lj1g3v0838120, Lj1g3v0841180, Lj1g3v0841190, Lj1g3v0841370, Lj1g3v0841410, Lj1g3v0841430, Lj1g3v0841440, Lj1g3v0841460, Lj1g3v0841510, Lj1g3v0841540, Lj1g3v0841640, Lj1g3v0841690, Lj1g3v0841700, Lj1g3v0861780, Lj1g3v0862810, Lj1g3v0862930, Lj1g3v0873000, Lj1g3v0873010, Lj1g3v0874170,
Lj1g3v0874180, Lj1g3v0874210, Lj1g3v0874260, Lj1g3v0874270, Lj1g3v0874280, Lj1g3v0874360, Lj1g3v0885530, Lj1g3v0886550, Lj1g3v0898690, Lj1g3v0898710, Lj1g3v0898730, Lj1g3v0898840, Lj1g3v0899930, Lj1g3v0901970, Lj1g3v0912010, Lj1g3v0912020, Lj1g3v0913060, Lj1g3v0913120, Lj1g3v0913130, Lj1g3v0913160, Lj1g3v0913280, Lj1g3v0913310, Lj1g3v0923350, Lj1g3v0933370, Lj1g3v0934380,
Lj1g3v0934400, Lj1g3v0935430, Lj1g3v0937450, Lj1g3v0948550, Lj1g3v0948580, Lj1g3v0948610, Lj1g3v0948630, Lj1g3v0948640, Lj1g3v0948650, Lj1g3v0948720, Lj1g3v0968910, Lj1g3v0969940, Lj1g3v0969960, Lj1g3v0972000, Lj1g3v0982020, Lj1g3v0982030, Lj1g3v0982040, Lj1g3v0983060, Lj1g3v0984090, Lj1g3v0984190, Lj1g3v0984200, Lj1g3v0984220, Lj1g3v0984310, Lj1g3v0984320, Lj1g3v0984450,
Lj1g3v0984460, Lj1g3v0984470, Lj1g3v0984480, Lj1g3v0998740, Lj1g3v0998750, Lj1g3v1008810, Lj1g3v1008850, Lj1g3v1008930, Lj1g3v1020030, Lj1g3v1031190, Lj1g3v1032200, Lj1g3v1034270, Lj1g3v1039380, Lj1g3v1049410, Lj1g3v1060480, Lj1g3v1062520, Lj1g3v1062530, Lj1g3v1062540, Lj1g3v1073600, Lj1g3v1074630, Lj1g3v1076680, Lj1g3v1076700, Lj1g3v1077720, Lj1g3v1077730, Lj1g3v1077820,
Lj1g3v1078900, Lj1g3v1078910, Lj1g3v1079070, Lj1g3v1079170, Lj1g3v1079200, Lj1g3v1079300, Lj1g3v1079340, Lj1g3v1079450, Lj1g3v1079490, Lj1g3v1079500, Lj1g3v1079690, Lj1g3v1090900, Lj1g3v1090980, Lj1g3v1091040, Lj1g3v1091060, Lj1g3v1091090, Lj1g3v1091200, Lj1g3v1091210, Lj1g3v1091230, Lj1g3v1091380, Lj1g3v1091390, Lj1g3v1091400, Lj1g3v1091410, Lj1g3v1091470, Lj1g3v1091500,
Lj1g3v1092720, Lj1g3v1112790, Lj1g3v1112800, Lj1g3v1123930, Lj1g3v1134040, Lj1g3v1134050, Lj1g3v1134100, Lj1g3v1134110, Lj1g3v1134120, Lj1g3v1135200, Lj1g3v1135220, Lj1g3v1136230, Lj1g3v1147300, Lj1g3v1147460, Lj1g3v1147480, Lj1g3v1147530, Lj1g3v1147540, Lj1g3v1147550, Lj1g3v1147590, Lj1g3v1148620, Lj1g3v1169700, Lj1g3v1169710, Lj1g3v1169740, Lj1g3v1180820, Lj1g3v1181850,
Lj1g3v1181930, Lj1g3v1181980, Lj1g3v1182020, Lj1g3v1182090, Lj1g3v1182290, Lj1g3v1183350, Lj1g3v1183370, Lj1g3v1183410, Lj1g3v1183620, Lj1g3v1205680, Lj1g3v1207740, Lj1g3v1207760, Lj1g3v1207870, Lj1g3v1207880, Lj1g3v1217910, Lj1g3v1218950, Lj1g3v1219010, Lj1g3v1219020, Lj1g3v1219050, Lj1g3v1219070, Lj1g3v1219080, Lj1g3v1219100, Lj1g3v1219120, Lj1g3v1220240, Lj1g3v1220250,
Lj1g3v1222450, Lj1g3v1222550, Lj1g3v1222560, Lj1g3v1222580, Lj1g3v1222590, Lj1g3v1233750, Lj1g3v1233760, Lj1g3v1244800, Lj1g3v1254810, Lj1g3v1265900, Lj1g3v1276980, Lj1g3v1289030, Lj1g3v1289060, Lj1g3v1289180, Lj1g3v1289200, Lj1g3v1290340, Lj1g3v1290350, Lj1g3v1290410, Lj1g3v1290560, Lj1g3v1300570, Lj1g3v1300580, Lj1g3v1303690, Lj1g3v1303730, Lj1g3v1303750, Lj1g3v1303770,
Lj1g3v1305800, Lj1g3v1316860, Lj1g3v1316870, Lj1g3v1316910, Lj1g3v1316920, Lj1g3v1317010, Lj1g3v1317020, Lj1g3v1317030, Lj1g3v1318050, Lj1g3v1318110, Lj1g3v1318200, Lj1g3v1318260, Lj1g3v1318280, Lj1g3v1329370, Lj1g3v1340400, Lj1g3v1342650, Lj1g3v1343660, Lj1g3v1353680, Lj1g3v1355780, Lj1g3v1357870, Lj1g3v1357880, Lj1g3v1357920, Lj1g3v1360000, Lj1g3v1362030, Lj1g3v1362120,
Lj1g3v1362130, Lj1g3v1362140, Lj1g3v1363200, Lj1g3v1363220, Lj1g3v1363270, Lj1g3v1363330, Lj1g3v1363380, Lj1g3v1363430, Lj1g3v1364450, Lj1g3v1375610, Lj1g3v1376640, Lj1g3v1380860, Lj1g3v1380930, Lj1g3v1380940, Lj1g3v1380950, Lj1g3v1380980, Lj1g3v1381000, Lj1g3v1381010, Lj1g3v1384100, Lj1g3v1384110, Lj1g3v1384140, Lj1g3v1385150, Lj1g3v1385160, Lj1g3v1385260, Lj1g3v1385270,
Lj1g3v1386390, Lj1g3v1386480, Lj1g3v1386520, Lj1g3v1386600, Lj1g3v1386710, Lj1g3v1386730, Lj1g3v1386950, Lj1g3v1387010, Lj1g3v1387020, Lj1g3v1387070, Lj1g3v1388120, Lj1g3v1388170, Lj1g3v1388180, Lj1g3v1399240, Lj1g3v1399260, Lj1g3v1409280, Lj1g3v1441400, Lj1g3v1442420, Lj1g3v1442440, Lj1g3v1442450, Lj1g3v1442480, Lj1g3v1442510, Lj1g3v1442520, Lj1g3v1442770, Lj1g3v1442780,
Lj1g3v1454030, Lj1g3v1454040, Lj1g3v1454060, Lj1g3v1464090, Lj1g3v1464120, Lj1g3v1465210, Lj1g3v1466220, Lj1g3v1466240, Lj1g3v1478280, Lj1g3v1479430, Lj1g3v1479440, Lj1g3v1479470, Lj1g3v1479490, Lj1g3v1479520, Lj1g3v1479630, Lj1g3v1481670, Lj1g3v1485050, Lj1g3v1486230, Lj1g3v1486320, Lj1g3v1487390, Lj1g3v1500470, Lj1g3v1500510, Lj1g3v1513770, Lj1g3v1513780, Lj1g3v1515810,
Lj1g3v1515830, Lj1g3v1525910, Lj1g3v1525920, Lj1g3v1525950, Lj1g3v1525990, Lj1g3v1526040, Lj1g3v1526080, Lj1g3v1526110, Lj1g3v1526140, Lj1g3v1526170, Lj1g3v1526240.2, Lj1g3v1526260, Lj1g3v1526270, Lj1g3v1527410, Lj1g3v1527420, Lj1g3v1527610, Lj1g3v1538690, Lj1g3v1548770, Lj1g3v1548790, Lj1g3v1548800, Lj1g3v1548920, Lj1g3v1548940, Lj1g3v1559010, Lj1g3v1559040, Lj1g3v1560060,
Lj1g3v1560080, Lj1g3v1562450, Lj1g3v1562480, Lj1g3v1572510, Lj1g3v1582530, Lj1g3v1582560, Lj1g3v1582570, Lj1g3v1584660, Lj1g3v1585710, Lj1g3v1585840, Lj1g3v1586860, Lj1g3v1596910, Lj1g3v1598100, Lj1g3v1598110, Lj1g3v1603200, Lj1g3v1603220, Lj1g3v1604270, Lj1g3v1615300, Lj1g3v1615310, Lj1g3v1625440, Lj1g3v1626480, Lj1g3v1638560, Lj1g3v1638570, Lj1g3v1638580, Lj1g3v1638720,
Lj1g3v1638730, Lj1g3v1638750, Lj1g3v1638760, Lj1g3v1648780, Lj1g3v1648810, Lj1g3v1648860, Lj1g3v1648870, Lj1g3v1648930, Lj1g3v1648970, Lj1g3v1649010, Lj1g3v1649040, Lj1g3v1650080, Lj1g3v1650110, Lj1g3v1650130, Lj1g3v1650220, Lj1g3v1650250, Lj1g3v1650270, Lj1g3v1651360, Lj1g3v1661370, Lj1g3v1663420, Lj1g3v1664450, Lj1g3v1676500, Lj1g3v1676610, Lj1g3v1676630, Lj1g3v1686640,
Lj1g3v1686700, Lj1g3v1686730, Lj1g3v1686760, Lj1g3v1686780, Lj1g3v1686820, Lj1g3v1697860, Lj1g3v1698930, Lj1g3v1698940, Lj1g3v1718990, Lj1g3v1719010, Lj1g3v1720040, Lj1g3v1720050, Lj1g3v1720090, Lj1g3v1720100, Lj1g3v1720130, Lj1g3v1732300, Lj1g3v1732320, Lj1g3v1732370, Lj1g3v1733440, Lj1g3v1733490, Lj1g3v1733510, Lj1g3v1733530, Lj1g3v1756720, Lj1g3v1767770, Lj1g3v1767780,
Lj1g3v1768960, Lj1g3v1781070, Lj1g3v1781080, Lj1g3v1781090, Lj1g3v1782130, Lj1g3v1783170, Lj1g3v1784250, Lj1g3v1784260, Lj1g3v1784390, Lj1g3v1784400, Lj1g3v1785420, Lj1g3v1785500, Lj1g3v1785510, Lj1g3v1785520, Lj1g3v1785530, Lj1g3v1785760, Lj1g3v1785780, Lj1g3v1785800, Lj1g3v1785930, Lj1g3v1786000, Lj1g3v1786050, Lj1g3v1786060, Lj1g3v1786080, Lj1g3v1786090, Lj1g3v1786160,
Lj1g3v1786300, Lj1g3v1786310, Lj1g3v1786340, Lj1g3v1786350, Lj1g3v1786380, Lj1g3v1787420, Lj1g3v1787430, Lj1g3v1787440, Lj1g3v1787450, Lj1g3v1787460, Lj1g3v1787520, Lj1g3v1787560, Lj1g3v1787600, Lj1g3v1787650, Lj1g3v1787660, Lj1g3v1787670, Lj1g3v1787700, Lj1g3v1787730, Lj1g3v1787770, Lj1g3v1787810, Lj1g3v1787940, Lj1g3v1787950, Lj1g3v1788020, Lj1g3v1788080, Lj1g3v1788100,
Lj1g3v1788190, Lj1g3v1788220, Lj1g3v1788280, Lj1g3v1788290, Lj1g3v1788390, Lj1g3v1788430, Lj1g3v1798530, Lj1g3v1798580, Lj1g3v1798640, Lj1g3v1798650, Lj1g3v1798710, Lj1g3v1798780, Lj1g3v1798830, Lj1g3v1809920, Lj1g3v1809970, Lj1g3v1810050, Lj1g3v1810060, Lj1g3v1810140, Lj1g3v1811200, Lj1g3v1814280, Lj1g3v1814310, Lj1g3v1815320, Lj1g3v1815320.2, Lj1g3v1815330, Lj1g3v1815340,
Lj1g3v1815360, Lj1g3v1815430, Lj1g3v1815450, Lj1g3v1815500, Lj1g3v1815510, Lj1g3v1816570, Lj1g3v1816580, Lj1g3v1816590, Lj1g3v1816610, Lj1g3v1817740, Lj1g3v1817760, Lj1g3v1818790, Lj1g3v1820990, Lj1g3v1821020, Lj1g3v1821030, Lj1g3v1821060, Lj1g3v1821070, Lj1g3v1821090, Lj1g3v1841160, Lj1g3v1841210, Lj1g3v1841230, Lj1g3v1857430, Lj1g3v1888530, Lj1g3v1901610, Lj1g3v1911730

Regulon: Lj1g3v2608040 targets
